One subsystem of AGORA2 Vibrio furnissii CIP 102972, a genome-scale metabolic model of Vibrio furnissii CIP 102972, version 2.01: 13 reactions and 53 genes.

reaction | equation | compartment | EC | gene rule | PMID
3, 4-Dihydroxyphenylethyleneglycol:NAD+ Oxidoreductase | 3,4-Dihydroxymandelaldehyde + H+ + NADH <-> 3,4-Dihydroxyphenylethyleneglycol + NAD+ | cytosol | 1.1.1.1 | VFA_RS01495 or VFA_RS15800 or FIU11_RS08430 or VFA_RS17395 or yiaY or FIU11_RS16345 or FIU11_RS22205 or VFA_RS15625 | -
5 carboxymethyl 2 hydroxymuconate delta isomerase | 5-Carboxymethyl-2-hydroxymuconate <-> 5-Carboxy-2-oxohept-3-enedioate | cytosol | 5.3.3.10 | VFA_RS19275 | -
Dopachrome Tautomerase | L-dopachromate <-> 5,6-dihydroxyindole-2-carboxylate | cytosol | 5.3.3.12 | VFA_RS01360 | -
Methylamine:(acceptor) oxidoreductase (deaminating) | Oxidized ferredoxin + H2O + methylammonium -> formaldehyde + Reduced ferredoxin + Ammonium | cytosol | - | VFA_RS07360 or VFA_RS07375 | -
indolepyruvate ferredoxin oxidoreductase (hydroxyphenylpyvurate) | 3-(4-hydroxyphenyl)pyruvate + CoA + Oxidized ferredoxin + H+ <-> CO2 + Reduced ferredoxin + 4-Hydroxyphenylacetyl-CoA | cytosol | 1.2.7.8 | - | -
phenylacetate-CoA ligase (hydroxyphenylacetate) | 4-hydroxyphenylacetate + ATP + CoA <-> AMP + 4-Hydroxyphenylacetyl-CoA + Diphosphate | cytosol | 6.2.1.- | - | -
3-Maleylpyruvate cis-trans-isomerase | Maleylpyruvate <-> 3-Fumarylpyruvate | cytosol | - | FIU11_RS03780 or FIU11_RS16595 or ppiD | -
prephenate dehydrogenase | NAD+ + Prephenate -> 3-(4-hydroxyphenyl)pyruvate + CO2 + NADH | cytosol | 1.3.1.12 | VFA_RS20625 | -
4-Hydroxyphenylpyruvate:Oxygen Oxidoreductase | 3-(4-hydroxyphenyl)pyruvate + O2 -> CO2 + homogentisate | cytosol | 1.13.11.27 | (VFA_RS01400 or VFA_RS06460 or hppD) or (hppD or VFA_RS06460 or VFA_RS01400) | -
Homogentisate:Oxygen 1, 2-Oxidoreductase (Decyclizing) | homogentisate + O2 -> 4-maleylacetoacetate + H+ | cytosol | 1.13.11.5 | FIU11_RS10775 or VFA_RS06465 | -
Tyrosine Transaminase | 2-Oxoglutarate + L-tyrosine <-> 3-(4-hydroxyphenyl)pyruvate + L-glutamate | cytosol | 2.6.1.1, 2.6.1.5, 2.6.1.57, 2.6.1.9 | (VFA_RS06165 or VFA_RS04205 or VFA_RS03915 or VFA_RS17475 or FIU11_RS20105 or VFA_RS14780 or VFA_RS12745) or VFA_RS01420 or ((VFA_RS14050 or VFA_RS05375) and unknown gene) | -
PrephenateNADP+ oxidoreductase(decarboxylating) | NADP+ + Prephenate -> 3-(4-hydroxyphenyl)pyruvate + CO2 + NADPH | cytosol | 1.3.1.13 | VFA_RS20625 | -
ATP:[protein]-L-tyrosine O-phosphotransferase (receptor-type) | ATP + H+ + Protein tyrosine <-> Protein Tyrosine Phosphate + ADP | cytosol | - | FIU11_RS09630 or FIU11_RS18555 or FIU11_RS16325 or FIU11_RS10555 or FIU11_RS08090 or FIU11_RS21150 or WP_004725973.1 or FIU11_RS22185 or FIU11_RS10285 or FIU11_RS08455 or FIU11_RS13655 or cheY or FIU11_RS02280 or FIU11_RS22285 or FIU11_RS02470 or FIU11_RS18720 or FIU11_RS18405 or FIU11_RS15850 or FIU11_RS12525 or WP_038151089.1 or FIU11_RS15340 or FIU11_RS15830 | -

Subsystem: Tyrosine metabolism